A KEGG organism pathway
Organism: Shewanella psychrophila (Prokaryotes > Bacteria > other Gammaproteobacteria > Shewanella)
The steps and any description are KEGG's general ones. This genome's genes are matched to them by orthology.

## Reactions
- L-Glutamate => L-Glutamyl 5-phosphate. ATP + L-Glutamate <=> ADP + L-Glutamyl 5-phosphate (R00239, EC 2.7.2.11). Catalysed by glutamate 5-kinase: Sps_04281.
- L-Glutamyl 5-phosphate => L-Glutamate 5-semialdehyde. L-Glutamate 5-semialdehyde + Orthophosphate + NADP+ <=> L-Glutamyl 5-phosphate + NADPH + H+ (R03313, EC 1.2.1.41). Catalysed by glutamate-5-semialdehyde dehydrogenase: Sps_04280.

The pathway described above: Carbapenem biosynthesis - Shewanella psychrophila
KEGG pathway spsw00332
Class: Metabolism > Biosynthesis of other secondary metabolites

Carbapenems are broad-spectrum beta-lactam antibiotics, which are often considered as the antibiotics of last resort. A naturally occurring carbapenem, thienamycin, was first discovered in Streptomyces cattleya. This diagram shows how a simple carbapenem, carbapenem-3-carboxylate, is synthesized from malonyl-CoA and pyrroline-5-carboxylate. For structurally complex carbapenems, such as thienamycin, olivanic acid, epi-thienamycin and carbapenems of the OA-6129 group, uncertainty remains about the mechanism and timing for the inversion of the C-5 carbapenam bridgehead, the desaturation of the C-2/C-3 bond and the attachment of the C-2 and C-6 side chains.
